Organism: Trifolium pratense
Source: MapMan bin assignment (PLAZA 5.0)

Complex (27):
TPR.G5183, TPR.G1656, TPR.G32243, TPR.G2961, TPR.G1017, TPR.G8347, TPR.G3025, TPR.G2430, TPR.G21296, TPR.G28979, TPR.G4596, TPR.G3047, TPR.G11103, TPR.G398, TPR.G20258, TPR.G8350, TPR.G28098, TPR.G28245, TPR.G3029, TPR.G14712, TPR.G35927, TPR.G10118, TPR.G11102, TPR.G30307, TPR.G18083,
TPR.G3088, TPR.G40633

Recruiting (5):
TPR.G1607, TPR.G25927, TPR.G27486, TPR.G3977, TPR.G5782

MapMan bin: Vesicle trafficking > ER export trafficking > Coat protein II (COPII) coatomer machinery
Identifier: 22.1.1
Parent bin: Vesicle trafficking > ER export trafficking
Child terms with annotated genes: Vesicle trafficking > ER export trafficking > Coat protein II (COPII) coatomer machinery > coat protein complex (27); Vesicle trafficking > ER export trafficking > Coat protein II (COPII) coatomer machinery > coat protein recruiting (5)
